Pathway: Histidine metabolism - Aerococcus mictus
KEGG pathway amit00340
Organism: Aerococcus mictus (Prokaryotes > Bacteria > Bacilli > Aerococcus)
The steps and any description are KEGG's general ones. This genome's genes are matched to them by orthology.
Class: Metabolism > Amino acid metabolism

## Reactions
  Imidazole-4-acetaldehyde => Imidazole-4-acetate. Imidazole-4-acetaldehyde + NAD+ + H2O <=> Imidazole-4-acetate + NADH + H+ (R04065, EC 1.2.1.3). Catalysed by aldehyde dehydrogenase (NAD+): DBT49_0001175, DBT49_0004980.
  Urocanate => Dihydrourocanate. Dihydrourocanate + Acceptor <=> Urocanate + Reduced acceptor (R10330, EC 1.3.99.33). Catalysed by urocanate reductase: DBT49_0005160, DBT49_0007505.

## Compounds on the reference map, across all species
L-Glutamate; 2-Oxoglutarate; L-Aspartate; 5-Phospho-alpha-D-ribose 1-diphosphate; L-Histidine; Carnosine; Histamine; N-Formimino-L-glutamate; Urocanate; L-Histidinol; N-Formyl-L-aspartate; N-Formyl-L-glutamate; L-Histidinol phosphate; N(pi)-Methyl-L-histidine; beta-Alanyl-N(pi)-methyl-L-histidine; 3-(Imidazol-4-yl)-2-oxopropyl phosphate; L-Histidinal; 1-(5-Phospho-D-ribosyl)-ATP; Phosphoribosyl-AMP; Imidazole-4-acetate; Imidazol-5-yl-pyruvate; N-Formimino-L-aspartate; 4-Imidazolone-5-propanoate; 1-(5-Phosphoribosyl)imidazole-4-acetate; D-erythro-1-(Imidazol-4-yl)glycerol 3-phosphate; 1-(5'-Phosphoribosyl)-5-amino-4-imidazolecarboxamide; 5-(5-Phospho-D-ribosylaminoformimino)-1-(5-phosphoribosyl)-imidazole-4-carboxamide; N-(5'-Phospho-D-1'-ribulosylformimino)-5-amino-1-(5''-phospho-D-ribosyl)-4-imidazolecarboxamide; N-Methylhistamine; Imidazole-4-acetaldehyde; (1-Ribosylimidazole)-4-acetate; 4-Imidazolone-5-acetate; 4-(beta-Acetylaminoethyl)imidazole; Hydantoin-5-propionate; Imidazole lactate; Ergothioneine; Thiourocanic acid; 4-Oxoglutaramate; Hercynine; Methylimidazole acetaldehyde; Methylimidazoleacetic acid; N-Carbamyl-L-glutamate; Isoglutamine; Formylisoglutamine; Dihydrourocanate; S-(Hercyn-2-yl)-L-cysteine S-oxide; gamma-L-Glutamyl-S-(hercyn-2-yl)-L-cysteine S-oxide

## Related pathways
  Pentose phosphate pathway; Purine metabolism; Alanine, aspartate and glutamate metabolism
